Cyanoamino acid metabolism - Solibaculum mannosilyticum
KEGG pathway sman00460
Organism: Solibaculum mannosilyticum (Prokaryotes > Bacteria > Clostridia > Solibaculum)
Genes are placed on KEGG's reference pathway by orthology. The organism may not use every step.
Only part of this genome's gene assignments is listed here.
Class: Metabolism > Metabolism of other amino acids

Reactions
Glycine <=> L-Serine. 5,10-Methylenetetrahydrofolate + Glycine + H2O <=> Tetrahydrofolate + L-Serine (R00945, EC 2.1.2.1). Catalysed by glycine hydroxymethyltransferase: C12CBH8_14020.
